CDP-diacylglycerol biosynthesis in Actibacterium atlanticum

Class: Phospholipid metabolism. Proteins placed by automatic annotation (unreviewed entries).

Sub-pathway: CDP-diacylglycerol from sn-glycerol 3-phosphate
Step 3 of 3: phosphatidate cytidylyltransferase (EC 2.7.7.41). Genes: ATO10_02305 (A0A058ZQN9)
  a 1,2-diacyl-sn-glycero-3-phosphate + CTP + H(+) = a CDP-1,2-diacyl-sn-glycerol + diphosphate [RHEA:16229]
